L-histidine biosynthesis in Kutzneria viridogrisea DSM 43870

Class: Amino-acid biosynthesis. Proteins placed by automatic annotation (unreviewed entries).

Sub-pathway: L-histidine from 5-phospho-alpha-D-ribose 1-diphosphate
Step 1 of 9: ATP phosphoribosyltransferase (EC 2.4.2.17). Genes: hisG (KALB_3028, W5W779)
  1-(5-phospho-beta-D-ribosyl)-ATP + diphosphate = 5-phospho-alpha-D-ribose 1-diphosphate + ATP [RHEA:18473]
Step 2 of 9: phosphoribosyl-ATP diphosphatase (EC 3.6.1.31). Genes: hisE (KALB_3027, W5W6K1)
  1-(5-phospho-beta-D-ribosyl)-ATP + H2O = 1-(5-phospho-beta-D-ribosyl)-5'-AMP + diphosphate + H(+) [RHEA:22828]
Step 3 of 9: phosphoribosyl-AMP cyclohydrolase (EC 3.5.4.19); phosphoribosyl-ATP diphosphatase (EC 3.6.1.31). Genes: hisI (KALB_7046, W5WGS7)
  1-(5-phospho-beta-D-ribosyl)-5'-AMP + H2O = 1-(5-phospho-beta-D-ribosyl)-5-[(5-phospho-beta-D-ribosylamino)methylideneamino]imidazole-4-carboxamide [RHEA:20049]
  1-(5-phospho-beta-D-ribosyl)-ATP + H2O = 1-(5-phospho-beta-D-ribosyl)-5'-AMP + diphosphate + H(+) [RHEA:22828]
Step 4 of 9: 1-(5-phosphoribosyl)-5-[(5-phosphoribosylamino)methylideneamino]imidazole-4-carboxamide isomerase (EC 5.3.1.16). Genes: hisA (KALB_7052, W5WQF3)
  1-(5-phospho-beta-D-ribosyl)-5-[(5-phospho-beta-D-ribosylamino)methylideneamino]imidazole-4-carboxamide = 5-[(5-phospho-1-deoxy-D-ribulos-1-ylimino)methylamino]-1-(5-phospho-beta-D-ribosyl)imidazole-4-carboxamide [RHEA:15469]
Step 5 of 9: imidazole glycerol-phosphate synthase (EC 4.3.2.10). Genes: hisF (KALB_7048, W5WI27)
  5-[(5-phospho-1-deoxy-D-ribulos-1-ylimino)methylamino]-1-(5-phospho-beta-D-ribosyl)imidazole-4-carboxamide + L-glutamine = D-erythro-1-(imidazol-4-yl)glycerol 3-phosphate + 5-amino-1-(5-phospho-beta-D-ribosyl)imidazole-4-carboxamide + L-glutamate + H(+) [RHEA:24793]
Step 5 of 9: imidazole glycerol-phosphate synthase (EC 4.3.2.10); glutaminase (EC 3.5.1.2). Genes: hisH (KALB_7053, W5WI32)
  5-[(5-phospho-1-deoxy-D-ribulos-1-ylimino)methylamino]-1-(5-phospho-beta-D-ribosyl)imidazole-4-carboxamide + L-glutamine = D-erythro-1-(imidazol-4-yl)glycerol 3-phosphate + 5-amino-1-(5-phospho-beta-D-ribosyl)imidazole-4-carboxamide + L-glutamate + H(+) [RHEA:24793]
  L-glutamine + H2O = L-glutamate + NH4(+) [RHEA:15889]
Step 6 of 9: imidazoleglycerol-phosphate dehydratase (EC 4.2.1.19). Genes: hisB (KALB_7061, W5WGU4)
  D-erythro-1-(imidazol-4-yl)glycerol 3-phosphate = 3-(imidazol-4-yl)-2-oxopropyl phosphate + H2O [RHEA:11040]
Step 7 of 9: histidinol-phosphate transaminase (EC 2.6.1.9). Genes: hisC (KALB_7062, W5WQG3)
  L-histidinol phosphate + 2-oxoglutarate = 3-(imidazol-4-yl)-2-oxopropyl phosphate + L-glutamate [RHEA:23744]
Step 8 of 9: histidinol-phosphatase (EC 3.1.3.15); inositol-phosphate phosphatase (EC 3.1.3.25). Genes: KALB_7950 (W5WKB3)
  L-histidinol phosphate + H2O = L-histidinol + phosphate [RHEA:14465]
  a myo-inositol phosphate + H2O = myo-inositol + phosphate [RHEA:24056]
Step 9 of 9: histidinol dehydrogenase (EC 1.1.1.23). Genes: hisD (KALB_7063, W5WI41)
  L-histidinol + 2 NAD(+) + H2O = L-histidine + 2 NADH + 3 H(+) [RHEA:20641]
